# Protein modification > glycosylation > N-linked glycosylation > complex N-glycan maturation > class-II glucosidase II heterodimer > subunit beta

Organism: Utricularia gibba
Source: MapMan bin assignment (PLAZA 5.0)

Genes assigned to this bin (2):
- unitig_52.g17523
- unitig_62.g23534

Identifier: 18.1.1.6.2.2
Parent bin: Protein modification > glycosylation > N-linked glycosylation > complex N-glycan maturation > class-II glucosidase II heterodimer
